Organism: Periweissella cryptocerci 26KH-42, genome GCF_004358325.1 (Bacilli); 1 of 24 orthologous groups of one pathway present.

- PduO, Cob(II)alamin adenosyltransferase (COG2096; EC 2.5.1.17): EQG49_RS05480 (WP_133363027.1, 194 aa)
Not found in this genome: CysG (COG0007), CobF (COG2243), CobJ (COG1010), CobM (COG2875), CobK (COG2099), CobL (COG2241), CobL (COG2242), CobH (COG2082), CobB (COG1797), CobN (COG1429), CobT2 (COG4547), BtuR (COG2109), CobQ (COG1492), CbiB (COG1270), CobY (COG2266), CobU (COG2087), CobS (COG0368), CbiK (COG4822), SirB (COG2138), CbiG (COG2073), CbiD (COG1903), CobT (COG2038), CbiZ (COG1865)

Pathway or system: Cobalamine/B12 biosynthesis.
